# Sulfur relay system - Mycolicibacterium duvalii
KEGG pathway mdu04122
Organism: Mycolicibacterium duvalii (Prokaryotes > Bacteria > Actinomycetota > Mycolicibacterium)
Derived from the reference map by orthology, which does not show that the pathway is active here.
Only part of this genome's gene assignments is listed here.
Class: Genetic Information Processing > Folding, sorting and degradation

Interactions and regulation (reference wiring, genes placed by orthology)
- moaD2/MDUV_03790 [moaD] activates moaE.

Genes
- mnmA (MDUV_24180): tRNA-uridine 2-sulfurtransferase [K00566; EC 2.8.1.13]
- thiS (MDUV_38460): sulfur carrier protein [K03154]
- moaE (MDUV_51310): molybdenum cofactor biosynthesis protein MoaE [K03635; EC 2.8.1.12]
- MDUV_03790: sulfur-carrier protein [K03636]
- moaD2 (MDUV_51330): sulfur-carrier protein [K03636]
- moaC (MDUV_51290): cyclic pyranopterin monophosphate synthase accessory protein [K03637; EC 4.6.1.17]
- moaA (MDUV_51340): GTP 3',8-cyclase [K03639; EC 4.1.99.22]
- MDUV_03780: peptidase [K21140; EC 3.13.1.6]
- cysM (MDUV_03800): [CysO sulfur-carrier protein]-thiocarboxylate-dependent cysteine synthase [K21148; EC 2.5.1.113]
